AGORA2 Acidobacterium capsulatum ATCC 51196: Terpenoid backbone biosynthesis
Organism: Acidobacterium capsulatum ATCC 51196
17 reactions and 10 genes.

1. 1-deoxy-D-xylulose 5-phosphate synthase (DXPS), EC 4.1.3.37
   Glyceraldehyde 3-phosphate + H+ + Pyruvate => CO2 + 1-deoxy-D-xylulose 5-phosphate  (cytosol)
   Genes: ACP_RS13425

2. 1-deoxy-D-xylulose reductoisomerase, reversible (DXPRIr), EC 1.1.1.267
   1-deoxy-D-xylulose 5-phosphate + H+ + NADPH <=> 2-C-methyl-D-erythritol 4-phosphate + NADP+  (cytosol)
   Genes: ACP_RS07740

3. 2-C-methyl-D-erythritol 4-phosphate cytidylyltransferase (MEPCT), EC 2.7.7.60
   2-C-methyl-D-erythritol 4-phosphate + CTP + H+ => 4-(cytidine 5-diphospho)-2-C-methyl-D-erythritol + Diphosphate  (cytosol)
   Genes: ACP_RS07765

4. 4-(cytidine 5-diphospho)-2-C-methyl-D-erythritol kinase (CDPMEK), EC 2.7.1.148
   4-(cytidine 5-diphospho)-2-C-methyl-D-erythritol + ATP => 2-phospho-4-(cytidine 5-diphospho)-2-C-methyl-D-erythritol + ADP + H+  (cytosol)
   Genes: ACP_RS09885

5. 2-C-methyl-D-erythritol 2,4-cyclodiphosphate synthase (MECDPS), EC 4.6.1.12
   2-phospho-4-(cytidine 5-diphospho)-2-C-methyl-D-erythritol => 2-C-methyl-D-erythritol 2,4-cyclodiphosphate + CMP  (cytosol)
   Genes: ACP_RS07760

6. 2C-methyl-D-erythritol 2,4 cyclodiphosphate dehydratase (MECDPDH2), EC 1.17.7.1
   2-C-methyl-D-erythritol 2,4-cyclodiphosphate + NADH => 1-hydroxy-2-methyl-2-(E)-butenyl 4-diphosphate + H2O + NAD+  (cytosol)
   Genes: ACP_RS14450

7. 1-hydroxy-2-methyl-2-(E)-butenyl 4-diphosphate reductase (dmpp) (DMPPS), EC 1.17.1.2
   1-hydroxy-2-methyl-2-(E)-butenyl 4-diphosphate + H+ + NADH => Dimethylallyl diphosphate + H2O + NAD+  (cytosol)
   Genes: ACP_RS15905

8. 4-hydroxy-3-methylbut-2-enyl diphosphate reductase (NADP), reversible (DMPPS2r), EC 1.17.1.2
   1-hydroxy-2-methyl-2-(E)-butenyl 4-diphosphate + H+ + NADPH <=> Dimethylallyl diphosphate + H2O + NADP+  (cytosol)
   Genes: ACP_RS15905

9. 1-hydroxy-2-methyl-2-(E)-butenyl 4-diphosphate reductase (ipdp) (IPDPS), EC 1.17.1.2
   1-hydroxy-2-methyl-2-(E)-butenyl 4-diphosphate + H+ + NADH => H2O + Isopentenyl diphosphate + NAD+  (cytosol)
   Genes: ACP_RS15905

10. geranylgeranyltranstransferase (GGTT), EC 2.5.1.81
   2-trans,6-trans,10-trans-geranylgeranyl diphosphate(3-) + Isopentenyl diphosphate => all-trans-Pentaprenyl diphosphate + Diphosphate  (cytosol)
   Genes: ACP_RS13525

11. trans-pentaprenyltranstransferase (PPTT), EC 2.5.1.90
   Isopentenyl diphosphate + all-trans-Pentaprenyl diphosphate => all-trans-Hexaprenyl diphosphate + Diphosphate  (cytosol)
   Genes: ACP_RS13525

12. trans-hexaprenyltranstransferase (HEXTT), EC 2.5.1.30
   all-trans-Hexaprenyl diphosphate + Isopentenyl diphosphate => all-trans-Heptaprenyl diphosphate + Diphosphate  (cytosol)
   Genes: ACP_RS13525

13. all-trans-Heptaprenyltransferase (HETT), EC 2.5.1.90
   all-trans-Heptaprenyl diphosphate + Isopentenyl diphosphate => all-trans-Octaprenyl diphosphate + Diphosphate  (cytosol)
   Genes: ACP_RS13525

14. isopentenyl-diphosphateNAD(P)+ oxidoreductase (IPDPS2), EC 1.17.1.2
   1-hydroxy-2-methyl-2-(E)-butenyl 4-diphosphate + H+ + NADPH => H2O + Isopentenyl diphosphate + NADP+  (cytosol)
   Genes: ACP_RS15905

15. geranylgeranyltransferase (GGT), EC 2.5.1.32
   2 2-trans,6-trans,10-trans-geranylgeranyl diphosphate(3-) <=> Prephytoene diphosphate + Diphosphate  (cytosol)
   Genes: ACP_RS03895 or ACP_RS03890

16. geranylgeranyltransferase (PPHTDK), EC 2.5.1.32
   Prephytoene diphosphate <=> Phytoene + Diphosphate  (cytosol)
   Genes: ACP_RS03895 or ACP_RS03890

17. geranylgeranyltransferase (PPHTDT), EC 2.5.1.32
   Prephytoene diphosphate <=> 15-cis-Phytoene + Diphosphate  (cytosol)
   Genes: ACP_RS03890 or ACP_RS03895

Genes: ACP_RS09885, ACP_RS15905, ACP_RS07740, ACP_RS13425, ACP_RS03895, ACP_RS03890, ACP_RS13525, ACP_RS14450, ACP_RS07760, ACP_RS07765